MAPK signaling pathway - Agelaius tricolor (tricolored blackbird)
KEGG pathway atrc04010
Organism: Agelaius tricolor (tricolored blackbird) (Eukaryotes > Animals > Birds > Passeriformes)
The steps and any description are KEGG's general ones. This genome's genes are matched to them by orthology.
Only part of this genome's gene assignments is listed here.
Class: Environmental Information Processing > Signal transduction

The mitogen-activated protein kinase (MAPK) cascade is a highly conserved module that is involved in various cellular functions, including cell proliferation, differentiation and migration. Mammals express at least four distinctly regulated groups of MAPKs, extracellular signal-related kinases (ERK)-1/2, Jun amino-terminal kinases (JNK1/2/3), p38 proteins (p38alpha/beta/gamma/delta) and ERK5, that are activated by specific MAPKKs: MEK1/2 for ERK1/2, MKK3/6 for the p38, MKK4/7 (JNKK1/2) for the JNKs, and MEK5 for ERK5. Each MAPKK, however, can be activated by more than one MAPKKK, increasing the complexity and diversity of MAPK signalling. Presumably each MAPKKK confers responsiveness to distinct stimuli. For example, activation of ERK1/2 by growth factors depends on the MAPKKK c-Raf, but other MAPKKKs may activate ERK1/2 in response to pro-inflammatory stimuli.

[Interactions and regulation (reference wiring, genes placed by orthology)]
3',5'-Cyclic AMP activates RAPGEF2 and PRKACB.
RAPGEF2 activates HRAS group (HRAS, KRAS, NRAS, RRAS2, MRAS).
HRAS group activates BRAF and RAF1.
HRAS group is linked to MAP3K1 (relation type not given).
RAF1 phosphorylates MAP2K1 and MAP2K2.
MAP2K2 phosphorylates MAPK1.
MAPK1 binds LAMTOR3.
MAPK1 phosphorylates MAPT, STMN1, PLA2G4F/139590129 [PLA2G4], MKNK1/MKNK2, RPS6KA3 group (RPS6KA3, RPS6KA2, RPS6KA6, RPS6KA1), ELK4 and the complex of MYC + MAX.
LAMTOR3 binds MAP2K1 and MAP2K2.
MAP2K1 phosphorylates MAPK1.
RPS6KA3 group phosphorylates ATF4.
MKNK1/MKNK2 phosphorylates ATF4.
BRAF phosphorylates MAP2K1 and MAP2K2.
MAP3K1 phosphorylates CHUK/IKBKB/IKBKG, MAP2K4, MAP2K1 and MAP2K2.
CHUK/IKBKB/IKBKG acts indirectly on NFKB1/NFKB2/RELA.
MAP2K4 binds MAPK8IP3, CRKL/CRK, FLNA and ARRB1.
MAP2K4 phosphorylates MAPK10/MAPK8/MAPK9.
MAPK8IP3 binds MAP3K1.
MAPK10/MAPK8/MAPK9 binds MAPK8IP3 and CRKL/CRK.
MAPK10/MAPK8/MAPK9 phosphorylates JUN/FOS and JUND.
MAPK10/MAPK8/MAPK9 inhibits NFATC1 and NFATC3 by phosphorylation.
PRKACB phosphorylates RAP1A/RAP1B.
RAP1A/RAP1B activates BRAF.
Diacylglycerol activates PRKCA/PRKCB/139586591 [PRKCG] and PRKACB.
PRKCA/PRKCB/139586591 [PRKCG] phosphorylates HRAS group and RAF1.
CACNA1A group (CACNA1A, CACNA1B, CACNA1C, CACNA1D, CACNA1E, CACNA1F, CACNA1G, CACNA1H, CACNA1I, CACNA1S, CACNA2D1, CACNA2D2, CACNA2D3, CACNA2D4, CACNB1, CACNB2, CACNG1, CACNG2, CACNG3, CACNG4, CACNG5, 139587213 [CACNA1A]) is linked to RASGRF1/RASGRF2 and RASGRP1/RASGRP3/139586325 [RASGRP2] via Calcium cation.
RASGRP1/RASGRP3/139586325 [RASGRP2] activates HRAS group.
RASGRF1/RASGRF2 activates HRAS group.
EGF group (EGF, TGFA, EREG, AREG, FGF1, FGF2, FGF6, FGF10, FGF3, FGF4, FGF5, FGF20, FGF7, FGF16, FGF18, FGF8, FGF22, FGF19, FGF23, NGF, BDNF, NTF3, INS, IGF1, IGF2, PDGFA, PDGFB, PDGFC, PDGFD, CSF1, KITLG, VEGFA, PGF, VEGFD, VEGFC, HGF, ANGPT1, ANGPT2, ANGPT4, EFNA5, EFNA2, EFNA1, EFNA3, GDNF, NRTN, ARTN, 139605404 [EFNA]) activates EGFR group (EGFR, ERBB2, ERBB3, ERBB4, FGFR1, FGFR2, FGFR3, FGFR4, NGFR, NTRK1, NTRK2, INSR, IGF1R, PDGFRA, PDGFRB, CSF1R, KIT, FLT3, FLT1, FLT4, KDR, MET, TEK, EPHA2, RET, 139597437 [FLT1]).
GNA12/GNG12 activates RASA2.
RASA2 inhibits HRAS group.
SOS1/SOS2 binds GRB2.
SOS1/SOS2 activates HRAS group.
GRB2 binds EGFR group.
NF1 inhibits HRAS group.
RASA1/139599006 [RASA1] inhibits HRAS group.
PTPRR group (PTPRR, PTPN5, PTPN7, DUSP3) inhibits MAPK1 by dephosphorylation.
DUSP1 group (DUSP1, DUSP16, DUSP8, DUSP4, DUSP7, DUSP5, DUSP6, DUSP10) inhibits MAPK1 by dephosphorylation.
HSPA8 inhibits MAPK10/MAPK8/MAPK9.
PPP3CA group (PPP3CA, PPP3CB, PPP3CC, PPP3R1) dephosphorylates NFATC1 and NFATC3.
ELK4 induces expression of FOS.
RAC1 group (RAC1, CDC42, RAC2, RAC3) activates MAP3K1 and PAK1/PAK2/139589154 [PAK1].
PAK1/PAK2/139589154 [PAK1] phosphorylates MAP3K2/MAP3K3/139590783 [MAP3K3].
MAP4K4/NRK phosphorylates MAP3K1.
MAP4K3 phosphorylates MAP3K1.
MAP3K9/MAP3K21 phosphorylates MAP2K7.
MAP2K7 binds MAPK8IP3.
MAP2K7 phosphorylates MAPK10/MAPK8/MAPK9.
MAP3K8 phosphorylates MAP3K14, CHUK/IKBKB/IKBKG, MAP2K1 and MAP2K2.
MAP3K14 acts indirectly on NFKB1/NFKB2/RELA.
MAP3K14 phosphorylates CHUK/IKBKB/IKBKG.
PPM1A inhibits MAP2K3, MAP2K6, MAP2K7 and MAP2K4 by dephosphorylation.
MAP2K6 phosphorylates MAPK11 group (MAPK11, MAPK12, MAPK13, MAPK14).
MAPK11 group phosphorylates ATF2, ELK4, DDIT3, MAX, MEF2C, MAPKAPK5, MAPKAPK2/MAPKAPK3, RPS6KA5 and 139604578 [CDC25B].
RPS6KA5 phosphorylates ATF4.
MAPKAPK2/MAPKAPK3 phosphorylates HSPB1 and ATF4.
MAPKAPK5 phosphorylates HSPB1.
MAP2K3 phosphorylates MAPK11 group.
MAPK8IP1 binds MAPK10/MAPK8/MAPK9, MAP2K7 and MAP3K11.
MAP3K11 binds MAPK8IP3.
MAP3K11 phosphorylates MAP2K7.
DUSP16 group (DUSP16, DUSP8, DUSP4, DUSP7, DUSP5, DUSP10) inhibits MAPK10/MAPK8/MAPK9 and MAPK11 group by dephosphorylation.
MECOM/139594654 [MECOM] inhibits MAPK10/MAPK8/MAPK9.
139586853 [TNF] activates TNFRSF1A.
TNFRSF1A is linked to TRADD (relation type not given).
TRADD activates TRAF2.
TRADD indirectly activates CASP3.
CASP3 activates STK4, PAK1/PAK2/139589154 [PAK1] and MAP3K1.
TRAF2 activates MAP3K5, MAP3K1 and TAB1.
TAB1 activates MAP3K7.
MAP3K7 phosphorylates MAP3K14, CHUK/IKBKB/IKBKG, MAP2K3, MAP2K6 and NLK.
MAP3K5 phosphorylates MAP2K3 and MAP2K6.
IL1B activates IL1RAP/139591764 [IL1R1].
IL1RAP/139591764 [IL1R1] activates MYD88.
MYD88 activates IRAK4.
IRAK4 indirectly activates TRAF6.
TRAF6 binds TAB1.
FASLG activates FAS.
TGFB2/TGFB3 activates TGFBR2/TGFBR1/139593874 [TGFBR2].
MAP3K13 phosphorylates MAP2K7.
MAP3K20 phosphorylates MAP2K7.
AKT2/AKT1/AKT3 inhibits MAP3K5 and MAP2K4 by phosphorylation.
PTPRR group inhibits MAPK10/MAPK8/MAPK9 and MAPK11 group by dephosphorylation.
GADD45G/GADD45A/GADD45B activates MAP3K4.
MAP3K4 activates MAP2K3 and MAP2K6 by phosphorylation.
TAB2 binds TRAF6.
TAB2 activates MAP3K7.
ECSIT binds TRAF6.
TAOK3/TAOK1/139586424 [TAO] activates MAP2K3 and MAP2K6 by phosphorylation.
PPM1B inhibits MAP3K7 by dephosphorylation.
PPP5C inhibits MAP3K5 by dephosphorylation.
MAP2K5 phosphorylates MAPK7.
MAPK7 phosphorylates NR4A1.

[Genes]
CASP3 (139592391): caspase-3 [K02187; EC 3.4.22.56]
NFKB1 (139592250): nuclear factor NF-kappa-B p105 subunit isoform X1 [K02580]
NGF (139601231): nerve growth factor, beta [K02582]
NGFR (139601755): tumor necrosis factor receptor superfamily member 16 [K02583]
PRKCA (139601863): classical protein kinase C alpha type [K02677; EC 2.7.11.13]
HRAS (139590262): GTPase HRas [K02833]
SOS1 (139588401): son of sevenless homolog 1 [K03099]
SOS2 (139589600): son of sevenless homolog 2 [K03099]
139586853: tumor necrosis factor superfamily, member 2 [K03156]
TNFRSF1A (139592886): tumor necrosis factor receptor superfamily member 1A [K03158]
TRADD (139596307): tumor necrosis factor receptor type 1-associated DEATH domain protein [K03171]
TRAF2 (139603169): TNF receptor-associated factor 2 isoform X1 [K03173; EC 2.3.2.27]
TRAF6 (139590236): TNF receptor-associated factor 6 [K03175; EC 2.3.2.27]
NTRK1 (139605408): neurotrophic tyrosine kinase receptor type 1 [K03176; EC 2.7.10.1]
HSPA8 (139601100): heat shock 70kDa protein 1/6/8 [K03283]
CACNA1A (139587085): voltage-dependent calcium channel P/Q type alpha-1A [K04344]
139587213: voltage-dependent calcium channel P/Q type alpha-1A [K04344]
PRKACB (139594385): protein kinase A [K04345; EC 2.7.11.11]
GNA12 (139598048): guanine nucleotide-binding protein subunit alpha-12 [K04346]
GNG12 (139594600): guanine nucleotide-binding protein G(I)/G(S)/G(O) subunit gamma-12 [K04347]
PPP3CA (139592257): serine/threonine-protein phosphatase 2B catalytic subunit [K04348; EC 3.1.3.16]
PPP3CB (139595551): serine/threonine-protein phosphatase 2B catalytic subunit [K04348; EC 3.1.3.16]
PPP3CC (139603779): serine/threonine-protein phosphatase 2B catalytic subunit [K04348; EC 3.1.3.16]
RASGRF1 (139596672): Ras-specific guanine nucleotide-releasing factor 1 [K04349]
RASGRP1 (139590021): RAS guanyl-releasing protein 1 [K04350]
139599006: Ras GTPase-activating protein 1 [K04352]
RASA1 (139600465): Ras GTPase-activating protein 1 [K04352]
RAP1A (139601162): Ras-related protein Rap-1A [K04353]
BDNF (139585515): brain-derived neurotrophic factor [K04355]
NTF3 (139585344): neurotrophin 3 [K04356]
EGF (139592209): pro-epidermal growth factor isoform X1 [K04357]
FGF6 (139588654): fibroblast growth factor 6 [K04358]
FGF10 (139589232): fibroblast growth factor 10 [K04358]
FGF3 (139590733): fibroblast growth factor 3 [K04358]
FGF4 (139590734): fibroblast growth factor 4 [K04358]
FGF5 (139592051): fibroblast growth factor 5 [K04358]
FGF20 (139592426): LOW QUALITY PROTEIN: fibroblast growth factor 20 [K04358]
FGF7 (139596616): fibroblast growth factor 7 [K04358]
FGF16 (139597406): fibroblast growth factor 16 [K04358]
FGF18 (139597548): fibroblast growth factor 18 [K04358]
FGF8 (139599078): fibroblast growth factor 8 [K04358]
FGF22 (139602069): fibroblast growth factor 22 isoform X1 [K04358]
PDGFA (139598085): platelet-derived growth factor subunit A isoform X1 [K04359]
NTRK2 (139588966): neurotrophic tyrosine kinase receptor type 2 [K04360; EC 2.7.10.1]
EGFR (139591276): epidermal growth factor receptor isoform X1 [K04361; EC 2.7.10.1]
FGFR1 (139603848): fibroblast growth factor receptor 1 isoform X1 [K04362; EC 2.7.10.1]
PDGFRA (139592450): platelet-derived growth factor receptor alpha [K04363; EC 2.7.10.1]
GRB2 (139602599): growth factor receptor-bound protein 2 [K04364]
BRAF (139587840): serine/threonine-protein kinase B-raf [K04365; EC 2.7.11.1]
RAF1 (139596063): RAF proto-oncogene serine/threonine-protein kinase isoform X1 [K04366; EC 2.7.11.1]
MAP2K1 (139596713): dual specificity mitogen-activated protein kinase kinase 1 [K04368; EC 2.7.12.2]
MAP2K2 (139602388): dual specificity mitogen-activated protein kinase kinase 2 [K04369; EC 2.7.12.2]
LAMTOR3 (139592262): ragulator complex protein LAMTOR3 [K04370]
MAPK1 (139598700): mitogen-activated protein kinase 1 [K04371; EC 2.7.11.24]
MKNK1 (139594482): MAP kinase interacting serine/threonine kinase [K04372; EC 2.7.11.1]
MKNK2 (139602261): MAP kinase interacting serine/threonine kinase [K04372; EC 2.7.11.1]
RPS6KA3 (139591625): ribosomal protein S6 kinase alpha-1/2/3/6 [K04373; EC 2.7.11.1]
RPS6KA2 (139591753): ribosomal protein S6 kinase alpha-1/2/3/6 [K04373; EC 2.7.11.1]
RPS6KA6 (139597164): ribosomal protein S6 kinase alpha-1/2/3/6 [K04373; EC 2.7.11.1]
RPS6KA1 (139602903): ribosomal protein S6 kinase alpha-1/2/3/6 [K04373; EC 2.7.11.1]
ATF4 (139588044): cyclic AMP-dependent transcription factor ATF-4 [K04374]
ELK4 (139601399): ETS domain-containing protein Elk-4 [K04376]
MYC (139587455): Myc proto-oncogene protein [K04377]
FOS (139589912): proto-oncogene protein c-fos [K04379]
MAPT (139601802): microtubule-associated protein tau [K04380]
STMN1 (139602831): stathmin 1 [K04381]
139591764: interleukin 1 receptor type I [K04386]
TGFBR2 (139591144): TGF-beta receptor type-2 [K04388; EC 2.7.11.30]
139593874: TGF-beta receptor type-2 [K04388; EC 2.7.11.30]
FASLG (139594097): tumor necrosis factor ligand superfamily member 6 [K04389]
FAS (139595605): tumor necrosis factor receptor superfamily member 6 [K04390]
RAC1 (139598109): ras-related C3 botulinum toxin substrate 1 [K04392]
CDC42 (139600787): cell division control protein 42 homolog isoform X1 [K04393]
GADD45G (139588928): growth arrest and DNA damage-inducible protein GADD45 gamma [K04402]
GADD45A (139594599): growth arrest and DNA damage-inducible protein GADD45 alpha [K04402]
GADD45B (139602346): growth arrest and DNA damage-inducible protein GADD45 beta [K04402]
TAB1 (139588038): TGF-beta-activated kinase 1 and MAP3K7-binding protein 1 [K04403]
TAB2 (139592744): TGF-beta-activated kinase 1 and MAP3K7-binding protein 2 isoform X1 [K04404]
ECSIT (139585896): evolutionarily conserved signaling intermediate in Toll pathway [K04405]
MAP4K3 (139588408): mitogen-activated protein kinase kinase kinase kinase 3 [K04406; EC 2.7.11.1]
MAP4K4 (139591766): mitogen-activated protein kinase kinase kinase kinase 4 [K04407; EC 2.7.11.1]
NRK (139597250): mitogen-activated protein kinase kinase kinase kinase 4 [K04407; EC 2.7.11.1]
139589154: p21-activated kinase 1 [K04409; EC 2.7.11.1]
PAK1 (139592747): serine/threonine-protein kinase PAK 1 [K04409; EC 2.7.11.1]
PAK2 (139594810): serine/threonine-protein kinase PAK 2 [K04410; EC 2.7.11.1]
STK4 (139599331): serine/threonine kinase 4 [K04411]
MAP3K8 (139590869): mitogen-activated protein kinase kinase kinase 8 [K04415; EC 2.7.11.25]
MAP3K1 (139589197): mitogen-activated protein kinase kinase kinase 1 [K04416; EC 2.7.11.25]
MAP3K9 (139590087): mitogen-activated protein kinase kinase kinase 9 [K04417; EC 2.7.11.25]
MAP3K11 (139586322): mitogen-activated protein kinase kinase kinase 11 [K04419; EC 2.7.11.25]
MAP3K2 (139593822): mitogen-activated protein kinase kinase kinase 2 [K04420; EC 2.7.11.25]
139590783: mitogen-activated protein kinase kinase kinase 3 [K04421; EC 2.7.11.25]
MAP3K3 (139601798): mitogen-activated protein kinase kinase kinase 3 [K04421; EC 2.7.11.25]
MAP3K13 (139594828): mitogen-activated protein kinase kinase kinase 13 [K04422; EC 2.7.11.25]
MAP3K20 (139593674): sterile alpha motif and leucine zipper containing kinase AZK [K04424; EC 2.7.11.25]
MAP3K5 (139593067): mitogen-activated protein kinase kinase kinase 5 [K04426; EC 2.7.11.25]
MAP3K7 (139598943): mitogen-activated protein kinase kinase kinase 7 isoform X1 [K04427; EC 2.7.11.25]
MAP3K4 (139591564): mitogen-activated protein kinase kinase kinase 4 [K04428; EC 2.7.11.25]
139586424: thousand and one amino acid protein kinase [K04429; EC 2.7.11.1]
TAOK3 (139598731): thousand and one amino acid protein kinase [K04429; EC 2.7.11.1]
TAOK1 (139600104): thousand and one amino acid protein kinase [K04429; EC 2.7.11.1]
MAP2K4 (139602597): mitogen-activated protein kinase kinase 4 [K04430; EC 2.7.12.2]
MAP2K7 (139585733): mitogen-activated protein kinase kinase 7 [K04431; EC 2.7.12.2]
MAP2K3 (139598014): mitogen-activated protein kinase kinase 3 [K04432; EC 2.7.12.2]
MAP2K6 (139602032): mitogen-activated protein kinase kinase 6 [K04433; EC 2.7.12.2]
MAPK8IP1 (139590169): mitogen-activated protein kinase 8 interacting protein 1 [K04434]
MAPK8IP3 (139598342): mitogen-activated protein kinase 8 interacting protein 3 [K04436]
FLNA (139586791): filamin-A [K04437]
CRKL (139598820): crk-like protein isoform X1 [K04438]
CRK (139600068): adapter molecule crk isoform X1 [K04438]
ARRB1 (139593036): beta-arrestin [K04439]
MAPK10 (139592107): mitogen-activated protein kinase 10 isoform X1 [K04440; EC 2.7.11.24]
MAPK8 (139595591): mitogen-activated protein kinase 8 isoform X1 [K04440; EC 2.7.11.24]
MAPK9 (139597702): mitogen-activated protein kinase 9 isoform X1 [K04440; EC 2.7.11.24]
MAPK11 (139588431): mitogen-activated protein kinase 11 [K04441; EC 2.7.11.24]
MAPK12 (139588433): mitogen-activated protein kinase 12 isoform X1 [K04441; EC 2.7.11.24]
MAPK13 (139601429): mitogen-activated protein kinase 13 [K04441; EC 2.7.11.24]
MAPK14 (139601430): mitogen-activated protein kinase 14 isoform X1 [K04441; EC 2.7.11.24]
MAPKAPK5 (139598590): mitogen-activated protein kinase-activated protein kinase 5 [K04442; EC 2.7.11.1]
MAPKAPK2 (139601242): mitogen-activated protein kinase-activated protein kinase 2 [K04443; EC 2.7.11.1]
MAPKAPK3 (139596004): mitogen-activated protein kinase-activated protein kinase 3 [K04444; EC 2.7.11.1]
RPS6KA5 (139589835): ribosomal protein S6 kinase alpha-5 [K04445; EC 2.7.11.1]
NFATC1 (139601532): nuclear factor of activated T-cells, cytoplasmic 1 [K04446]
JUN (139594554): transcription factor Jun [K04448]
JUND (139602193): transcription factor jun-D [K04449]
ATF2 (139593657): cyclic AMP-dependent transcription factor ATF-2 [K04450]
DDIT3 (139604838): DNA damage-inducible transcript 3 [K04452]
MAX (139590424): Max protein [K04453]
MEF2C (139600480): MADS-box transcription enhancer factor 2C [K04454]
HSPB1 (139599836): heat shock protein beta-1 [K04455]
AKT2 (139585797): RAC-beta serine/threonine-protein kinase [K04456; EC 2.7.11.1]
AKT1 (139589718): RAC-alpha serine/threonine-protein kinase isoform X1 [K04456; EC 2.7.11.1]
AKT3 (139590967): RAC-gamma serine/threonine-protein kinase [K04456; EC 2.7.11.1]
PPM1A (139589676): protein phosphatase 1A [K04457; EC 3.1.3.16]
PTPRR (139588280): receptor-type tyrosine-protein phosphatase R [K04458; EC 3.1.3.48]
DUSP16 (139587765): dual specificity protein phosphatase [K04459; EC 3.1.3.16, 3.1.3.48]
DUSP8 (139590288): dual specificity protein phosphatase [K04459; EC 3.1.3.16, 3.1.3.48]
DUSP4 (139592169): dual specificity protein phosphatase [K04459; EC 3.1.3.16, 3.1.3.48]
DUSP7 (139595974): dual specificity protein phosphatase [K04459; EC 3.1.3.16, 3.1.3.48]
DUSP5 (139599176): dual specificity protein phosphatase [K04459; EC 3.1.3.16, 3.1.3.48]
PPP5C (139586477): serine/threonine-protein phosphatase 5 [K04460; EC 3.1.3.16]
PPM1B (139590185): protein phosphatase 1B [K04461; EC 3.1.3.16]
139594654: [histone H3]-lysine9 N-methyltransferase (ecotropic virus integration site 1 protein) [K04462; EC 2.1.1.367]
MECOM (139595126): [histone H3]-lysine9 N-methyltransferase (ecotropic virus integration site 1 protein) [K04462; EC 2.1.1.367]
MAP2K5 (139596703): mitogen-activated protein kinase kinase 5 [K04463; EC 2.7.12.2]
MAPK7 (139586408): mitogen-activated protein kinase 7 [K04464; EC 2.7.11.24]
NR4A1 (139604799): nuclear receptor subfamily 4 group A member 1 [K04465]
MAP3K14 (139601598): mitogen-activated protein kinase kinase kinase 14 [K04466; EC 2.7.11.25]
CHUK (139595416): inhibitor of nuclear factor kappa-B kinase subunit alpha [K04467; EC 2.7.11.10]
NLK (139600196): nemo like kinase [K04468; EC 2.7.11.24]
NFKB2 (139595566): nuclear factor of kappa light polypeptide gene enhancer in B-cells 2 [K04469]
IL1B (139585184): interleukin-1 beta isoform X1 [K04519]
INS (139590705): insulin [K04526]
INSR (139602413): insulin receptor [K04527; EC 2.7.10.1]
TGFBR1 (139601401): TGF-beta receptor type-1 [K04674; EC 2.7.11.30]
IL1RAP (139594987): interleukin 1 receptor accessory protein [K04723]
MYD88 (139590778): myeloid differentiation primary response protein MyD88 [K04729]
IRAK4 (139588353): interleukin-1 receptor-associated kinase 4 isoform X1 [K04733; EC 2.7.11.1]
RELA (139586434): transcription factor p65 isoform X1 [K04735]
CACNA1B (139603181): voltage-dependent calcium channel N type alpha-1B [K04849]
CACNA1C (139587708): voltage-dependent calcium channel L type alpha-1C [K04850]
CACNA1D (139595927): voltage-dependent calcium channel L type alpha-1D [K04851]
CACNA1E (139594144): voltage-dependent calcium channel R type alpha-1E [K04852]
CACNA1F (139586671): voltage-dependent calcium channel L type alpha-1F [K04853]
CACNA1G (139602683): voltage-dependent calcium channel T type alpha-1G [K04854]
CACNA1H (139597979): voltage-dependent calcium channel T type alpha-1H [K04855]
CACNA1I (139588047): voltage-dependent calcium channel T type alpha-1I [K04856]
CACNA1S (139601283): voltage-dependent calcium channel L type alpha-1S [K04857]
CACNA2D1 (139588527): voltage-dependent calcium channel alpha-2/delta-1 [K04858]
CACNA2D2 (139595996): voltage-dependent calcium channel alpha-2/delta-2 [K04859]
CACNA2D3 (139595923): voltage-dependent calcium channel alpha-2/delta-3 [K04860]
CACNA2D4 (139587719): voltage-dependent calcium channel alpha-2/delta-4 [K04861]
CACNB1 (139601438): voltage-dependent calcium channel beta-1 [K04862]
CACNB2 (139590916): voltage-dependent calcium channel beta-2 [K04863]
CACNG1 (139601874): voltage-dependent calcium channel gamma-1 [K04866]
CACNG2 (139587973): voltage-dependent calcium channel gamma-2 [K04867]
CACNG3 (139598414): voltage-dependent calcium channel gamma-3 [K04868]
CACNG4 (139601871): voltage-dependent calcium channel gamma-4 [K04869]
CACNG5 (139601873): voltage-dependent calcium channel gamma-5 [K04870]
ERBB2 (139601495): receptor tyrosine-protein kinase erbB-2 [K05083; EC 2.7.10.1]
ERBB3 (139586369): receptor tyrosine-protein kinase erbB-3 [K05084; EC 2.7.10.1]
ERBB4 (139593477): receptor tyrosine-protein kinase erbB-4 [K05085; EC 2.7.10.1]
IGF1R (139596755): insulin-like growth factor 1 receptor [K05087; EC 2.7.10.1]
PDGFRB (139597726): platelet-derived growth factor receptor beta [K05089; EC 2.7.10.1]
CSF1R (139597725): macrophage colony-stimulating factor 1 receptor [K05090; EC 2.7.10.1]
KIT (139592449): proto-oncogene tyrosine-protein kinase Kit [K05091; EC 2.7.10.1]
FLT3 (139593137): fms-related tyrosine kinase 3 [K05092; EC 2.7.10.1]
FGFR2 (139599042): fibroblast growth factor receptor 2 isoform X1 [K05093; EC 2.7.10.1]
FGFR3 (139599693): fibroblast growth factor receptor 3 isoform X1 [K05094; EC 2.7.10.1]
FGFR4 (139597805): fibroblast growth factor receptor 4 isoform X1 [K05095; EC 2.7.10.1]
FLT1 (139593267): FMS-like tyrosine kinase 1 [K05096; EC 2.7.10.1]
139597437: FMS-like tyrosine kinase 1 [K05096; EC 2.7.10.1]
FLT4 (139597721): FMS-like tyrosine kinase 4 [K05097; EC 2.7.10.1]
KDR (139592448): kinase insert domain protein receptor [K05098; EC 2.7.10.1]
MET (139588392): proto-oncogene tyrosine-protein kinase Met [K05099; EC 2.7.10.1]
EPHA2 (139600747): Eph receptor A2 [K05103; EC 2.7.10.1]
TEK (139588817): endothelial-specific receptor tyrosine kinase [K05121; EC 2.7.10.1]
RET (139595510): proto-oncogene tyrosine-protein kinase Ret [K05126; EC 2.7.10.1]
VEGFA (139590873): vascular endothelial growth factor A [K05448]
VEGFD (139591923): vascular endothelial growth factor C/D [K05449]
VEGFC (139592371): vascular endothelial growth factor C/D [K05449]
PDGFC (139592298): platelet-derived growth factor C [K05450]
PDGFD (139593344): platelet-derived growth factor D isoform X1 [K05450]
GDNF (139589261): glial cell derived neurotrophic factor [K05452]
CSF1 (139601253): macrophage colony-stimulating factor 1 [K05453]
IGF1 (139587791): insulin-like growth factor 1 isoform X1 [K05459]
HGF (139588525): hepatocyte growth factor [K05460]
KITLG (139588225): KIT ligand [K05461]
EFNA5 (139600402): ephrin-A [K05462]
EFNA2 (139602158): ephrin-A [K05462]
EFNA1 (139605393): ephrin-A [K05462]
EFNA3 (139605395): ephrin-A [K05462]
139605404: ephrin-A [K05462]
ANGPT1 (139587278): angiopoietin 1 [K05465]
ANGPT2 (139597169): angiopoietin 2 [K05466]
ANGPT4 (139599517): angiopoietin 4 [K05467]
139604578: M-phase inducer phosphatase 2 [K05866; EC 3.1.3.48]
PPP3R1 (139589099): serine/threonine-protein phosphatase 2B regulatory subunit [K06268]
IKBKB (139603809): inhibitor of nuclear factor kappa-B kinase subunit beta [K07209; EC 2.7.11.10]
IKBKG (139586234): NF-kappa-B essential modulator [K07210]
KRAS (139587874): GTPase KRas [K07827]
NRAS (139601338): GTPase NRas [K07828]
RRAS2 (139590359): ras-related protein R-Ras2 [K07830]
MRAS (139593831): ras-related protein M-Ras [K07831]
RAP1B (139588297): Ras-related protein Rap-1B [K07836]
RAC2 (139587989): ras-related C3 botulinum toxin substrate 2 [K07860]
RAC3 (139602018): ras-related C3 botulinum toxin substrate 3 isoform X1 [K07861]
RAPGEF2 (139592311): Rap guanine nucleotide exchange factor 2 [K08018]
NF1 (139600097): neurofibromin 1 [K08052]
RASA2 (139594922): Ras GTPase-activating protein 2 [K08053]
TGFA (139585191): transforming growth factor, alpha [K08774]
AREG (139592037): amphiregulin [K09782]
EREG (139592039): epiregulin [K09784]
RASGRF2 (139604134): Ras-specific guanine nucleotide-releasing factor 2 [K12326]
139586325: RAS guanyl-releasing protein 2 [K12361]
RASGRP3 (139591410): RAS guanyl-releasing protein 3 [K12362]
TGFB2 (139589483): transforming growth factor beta-2 [K13376]
TGFB3 (139589906): transforming growth factor beta-3 [K13377]
IGF2 (139590296): insulin-like growth factor 2 [K13769]
139590129: cytosolic phospholipase A2 epsilon-like [K16342; EC 3.1.1.4]
PLA2G4F (139590133): cytosolic phospholipase A2 zeta [K16342; EC 3.1.1.4]
PGF (139589922): placenta growth factor [K16859]
NFATC3 (139596288): nuclear factor of activated T-cells, cytoplasmic 3 [K17333]
PDGFB (139588036): platelet-derived growth factor subunit B [K17386]
MAP3K21 (139592312): mitogen-activated protein kinase kinase kinase MLK4 [K17534; EC 2.7.11.25]
DUSP3 (139601824): dual specificity protein phosphatase 3 [K17614; EC 3.1.3.16, 3.1.3.48]
PTPN5 (139590313): tyrosine-protein phosphatase non-receptor type 5 [K18018; EC 3.1.3.48]
PTPN7 (139601308): tyrosine-protein phosphatase non-receptor type 7 [K18019; EC 3.1.3.48]
FGF1 (139597875): fibroblast growth factor 1 isoform X1 [K18496]
FGF2 (139602544): fibroblast growth factor 2 isoform X1 [K18497]
PRKCB (139598415): classical protein kinase C beta type [K19662; EC 2.7.11.13]
139586591: classical protein kinase C gamma type [K19663; EC 2.7.11.13]
DUSP10 (139589303): dual specificity protein phosphatase 10 [K20216; EC 3.1.3.16, 3.1.3.48]
DUSP1 (139597844): dual specificity protein phosphatase 1 [K21278; EC 3.1.3.16, 3.1.3.48]
DUSP6 (139588224): dual specificity protein phosphatase 6 [K21946; EC 3.1.3.16, 3.1.3.48]
FGF23 (139588653): fibroblast growth factor 23 [K22428]
FGF19 (139590735): fibroblast growth factor 19 [K22603]
NRTN (139602254): neurturin [K25414]
ARTN (139594432): artemin [K25415]
